Organism: Cellulomonas algicola. Proteins placed by automatic annotation (unreviewed entries).

Sub-pathway: ppGpp from GTP
Step 1 of 2: GTP diphosphokinase (EC 2.7.6.5). Genes: relA (CTKZ_31330, A0A401V3X2)
  GTP + ATP = guanosine 3'-diphosphate 5'-triphosphate + AMP [RHEA:22088]

Pathway: ppGpp biosynthesis (purine metabolism) in Cellulomonas algicola.
